Pathway: Calcium signaling pathway - Bos javanicus (banteng)
KEGG pathway bjv04020
Organism: Bos javanicus (banteng) (Eukaryotes > Animals > Mammals > Artiodactyla)
Derived from the reference map by orthology, which does not show that the pathway is active here.
Only part of this genome's gene assignments is listed here.
Class: Environmental Information Processing > Signal transduction

Ca2+ that enters the cell from the outside is a principal source of signal Ca2+. Entry of Ca2+ is driven by the presence of a large electrochemical gradient across the plasma membrane. Cells use this external source of signal Ca2+ by activating various entry channels with widely different properties. The voltage-operated channels (VOCs) are found in excitable cells and generate the rapid Ca2+ fluxes that control fast cellular processes. There are many other Ca2+-entry channels, such as the receptor-operated channels (ROCs), for example the NMDA (N-methyl-D-aspartate) receptors (NMDARs) that respond to glutamate. There also are second-messenger-operated channels (SMOCs) and store-operated channels (SOCs). The other principal source of Ca2+ for signalling is the internal stores that are located primarily in the endoplasmic/sarcoplasmic reticulum (ER/SR), in which inositol-1,4,5-trisphosphate receptors (IP3Rs) or ryanodine receptors (RYRs) regulate the release of Ca2+. The principal activator of these channels is Ca2+ itself and this process of Ca2+-induced Ca2+ release is central to the mechanism of Ca2+ signalling. Various second messengers or modulators also control the release of Ca2+. IP3, which is generated by pathways using different isoforms of phospholipase C (PLCbeta, delta, epsilon, gamma and zeta), regulates the IP3Rs. Cyclic ADP-ribose (cADPR) releases Ca2+ via RYRs. Nicotinic acid adenine dinucleotide phosphate (NAADP) may activate a distinct Ca2+ release mechanism on separate acidic Ca2+ stores. Ca2+ release via the NAADP-sensitive mechanism may also feedback onto either RYRs or IP3Rs. cADPR and NAADP are generated by CD38. This enzyme might be sensitive to the cellular metabolism, as ATP and NADH inhibit it. The influx of Ca2+ from the environment or release from internal stores causes a very rapid and dramatic increase in cytoplasmic calcium concentration, which has been widely exploited for signal transduction. Some proteins, such as troponin C (TnC) involved in muscle contraction, directly bind to and sense Ca2+. However, in other cases Ca2+ is sensed through intermediate calcium sensors such as calmodulin (CALM).

## Interactions and regulation (reference wiring, genes placed by orthology)
* SLC8A2 is linked to Sodium cation and Calcium cation (relation type not given).
* Calcium cation is linked to PLCD4/PLCD3/PLCD1 and MCU (relation type not given).
* PLCD4/PLCD3/PLCD1 is linked to ITPR1/ITPR2 via D-myo-Inositol 1,4,5-trisphosphate.
* PLCD4/PLCD3/PLCD1 is linked to PRKCA/PRKCB/PRKCG via Diacylglycerol.
* ITPR1/ITPR2 is linked to Calcium cation (relation type not given).
* PRKCA/PRKCB/PRKCG is linked to Calcium cation (relation type not given).
* CHRM1 group (CHRM1, CHRM3, ADRB1, DRD1, HTR5A, HTR6, ADORA2A, ADORA2B, DRD5, 133261093 [HTR5]) activates GNAS/GNAL/133259478 [GNAS].
* GNAS/GNAL/133259478 [GNAS] activates ADCY1 group (ADCY1, ADCY2, ADCY3, ADCY4, ADCY7, ADCY8, ADCY9).
* ADCY1 group is linked to PRKACB/PRKACA via 3',5'-Cyclic AMP.
* PRKACB/PRKACA inhibits PLN by phosphorylation.
* PLN inhibits ATP2A2/ATP2A3/ATP2A1.
* ATP2A2/ATP2A3/ATP2A1 is linked to Calcium cation (relation type not given).
* ATP2B4 group (ATP2B4, ATP2B2, ATP2B3, ATP2B1) is linked to Calcium cation (relation type not given).
* STIM1/STIM2 activates ORAI2/133228823 [ORAI1].
* ORAI2/133228823 [ORAI1] is linked to Calcium cation (relation type not given).
* SLN/MRLN/ARLN inhibits ATP2A2/ATP2A3/ATP2A1.
* The complex of VDAC1 group (VDAC1, VDAC2, VDAC3, 133247860 [VDAC2]) + SLC25A31 group (SLC25A31, SLC25A4, SLC25A6, SLC25A5) is linked to Calcium cation (relation type not given).
* TNNC2 is linked to Calcium cation (relation type not given).
* CACNA1C/CACNA1D/CACNA1S is linked to Calcium cation (relation type not given).
* CACNA1C/CACNA1D/CACNA1S activates RYR1/RYR2/RYR3.
* RYR1/RYR2/RYR3 is linked to Calcium cation (relation type not given).
* CACNA1B/133228063 [CACNA1E] is linked to Calcium cation (relation type not given).
* CACNA1G is linked to Calcium cation (relation type not given).
* GRIN2A group (GRIN2A, GRIN2C, GRIN2D, GRIN3B, P2RX2, P2RX3, P2RX4, P2RX5, P2RX6, P2RX7, 133234299 [CHRNA7]) is linked to Calcium cation (relation type not given).
* PHKG2 group (PHKG2, PHKB, PHKA2, PHKA1, 133258519 [PHKA_B]) binds 133233461 [CALM].
* 133233461 [CALM] activates MYLK3 group (MYLK3, MYLK4, MYLK, MYLK2), PDE1C/PDE1B/PDE1A and ADCY1/ADCY3/ADCY8.
* 133233461 [CALM] is linked to Calcium cation (relation type not given).
* 133233461 [CALM] binds NOS1/NOS2/NOS3.
* PPP3CB group (PPP3CB, PPP3CA, PPP3CC, PPP3R2, PPP3R1) binds 133233461 [CALM].
* PPP3CB group activates NFATC1 group (NFATC1, NFATC2, NFATC3, NFATC4) by dephosphorylation.
* CAMK1G group (CAMK1G, CAMK1, CAMK1D, CAMK2G, CAMK2B, CAMK2D, CAMK2A) binds 133233461 [CALM].
* EGF group (EGF, PDGFA, PDGFC, PDGFD, FGF1, FGF18, FGF10, FGF8, FGF20, FGF3, FGF4, FGF16, FGF6, FGF5, FGF22, FGF17, FGF7, FGF9, FGF23, VEGFB, VEGFC, VEGFD, NGF, HGF) activates EGFR group (EGFR, ERBB2, ERBB3, ERBB4, PDGFRA, PDGFRB, FGFR1, FGFR2, FGFR3, FGFR4, FLT1, FLT4, KDR, NTRK1, NTRK2, NTRK3, MET, MST1R, RET).
* EGFR group activates PLCG1/PLCG2.
* PLCG1/PLCG2 is linked to ITPR1/ITPR2 via D-myo-Inositol 1,4,5-trisphosphate.
* PLCG1/PLCG2 is linked to PRKCA/PRKCB/PRKCG via Diacylglycerol.
* F2R group (F2R, BDKRB1, BDKRB2, CHRM1, CHRM2, CHRM3, ADRA1B, ADRA1D, HRH1, HTR2B, HTR2A, AGTR1, GRPR, CXCR4, EDNRA, NTSR1, AVPR1A, AVPR1B, OXTR, LHCGR, PTGER1, PTGER3, PTGFR, TBXA2R, PTAFR, TRHR, CYSLTR1, CYSLTR2, GRM5, 133259840 [TRHR]) activates GNA11/133252724 [GNAQ].
* GNA11/133252724 [GNAQ] activates PLCB3 group (PLCB3, PLCB2, PLCB1, PLCB4).
* PLCB3 group is linked to ITPR1/ITPR2 via D-myo-Inositol 1,4,5-trisphosphate.
* PLCB3 group is linked to PRKCA/PRKCB/PRKCG via Diacylglycerol.
* PTK2B is linked to Calcium cation (relation type not given).
* SPHK2/SPHK1 is linked to Sphingosine 1-phosphate (relation type not given).
* 1-Phosphatidyl-1D-myo-inositol 3,5-bisphosphate is linked to TPCN1/TPCN2 and MCOLN1/MCOLN2 (relation type not given).
* MCOLN1/MCOLN2 is linked to Calcium cation (relation type not given).
* TPCN1/TPCN2 is linked to Calcium cation (relation type not given).
* ITPKB/ITPKC/ITPKA is linked to Calcium cation (relation type not given).

## Genes
* ASPH (133260466): aspartate beta-hydroxylase [K00476; EC 1.14.11.16]
* PHKG2 (133238502): phosphorylase kinase gamma subunit [K00871; EC 2.7.11.19]
* MYLK3 (133229518): myosin-light-chain kinase [K00907; EC 2.7.11.18]
* MYLK4 (133236799): myosin-light-chain kinase [K00907; EC 2.7.11.18]
* MYLK (133242089): myosin-light-chain kinase [K00907; EC 2.7.11.18]
* MYLK2 (133259559): myosin-light-chain kinase [K00907; EC 2.7.11.18]
* ITPKB (133227655): 1D-myo-inositol-triphosphate 3-kinase [K00911; EC 2.7.1.127]
* ITPKC (133230615): 1D-myo-inositol-triphosphate 3-kinase [K00911; EC 2.7.1.127]
* ITPKA (133256089): 1D-myo-inositol-triphosphate 3-kinase [K00911; EC 2.7.1.127]
* PLCG1 (133259725): phosphatidylinositol phospholipase C, gamma-1 [K01116; EC 3.1.4.11]
* 133233461: calmodulin-alpha-like [K02183]
* NGF (133243387): nerve growth factor, beta [K02582]
* PRKCA (133232989): classical protein kinase C alpha type [K02677; EC 2.7.11.13]
* NTRK1 (133239288): neurotrophic tyrosine kinase receptor type 1 [K03176; EC 2.7.10.1]
* F2R (133255578): coagulation factor II (thrombin) receptor [K03914]
* BDKRB1 (133234560): bradykinin receptor B1 [K03915]
* BDKRB2 (133234561): bradykinin receptor B2 [K03916]
* CHRM1 (133241341): muscarinic acetylcholine receptor M1 [K04129]
* CHRM2 (133246467): muscarinic acetylcholine receptor M2 [K04130]
* CHRM3 (133240344): muscarinic acetylcholine receptor M3 [K04131]
* ADRA1B (133251578): adrenergic receptor alpha-1B [K04136]
* ADRA1D (133259317): adrenergic receptor alpha-1D [K04137]
* ADRB1 (133239428): adrenergic receptor beta-1 [K04141]
* DRD1 (133255563): dopamine receptor D1 [K04144]
* HRH1 (133235520): histamine receptor H1 [K04149]
* HTR2B (133230502): 5-hydroxytryptamine receptor 2 [K04157]
* HTR2A (133258215): 5-hydroxytryptamine receptor 2 [K04157]
* HTR5A (133246685): 5-hydroxytryptamine receptor 5 [K04161]
* 133261093: 5-hydroxytryptamine receptor 5 [K04161]
* HTR6 (133234386): 5-hydroxytryptamine receptor 6 [K04162]
* AGTR1 (133248901): angiotensin II receptor type 1 [K04166]
* GRPR (133242082): gastrin-releasing peptide receptor [K04169]
* CXCR4 (133260564): C-X-C chemokine receptor type 4 [K04189]
* EDNRA (133228540): endothelin receptor type A [K04197]
* NTSR1 (133259431): neurotensin receptor 1 [K04211]
* AVPR1A (133247610): arginine vasopressin receptor 1A [K04226]
* AVPR1B (133227505): arginine vasopressin receptor 1B [K04227]
* OXTR (133235173): oxytocin receptor [K04229]
* LHCGR (133256996): lutropin-choriogonadotropic hormone receptor [K04248]
* PTGER1 (133250529): prostaglandin E receptor 1 [K04258]
* PTGER3 (133244423): prostaglandin E receptor 3 [K04260]
* PTGFR (133244390): prostaglandin F receptor [K04262]
* TBXA2R (133250891): thromboxane A2 receptor [K04264]
* ADORA2A (133229167): adenosine receptor A2a [K04266]
* ADORA2B (133231438): adenosine receptor A2b [K04267]
* PTAFR (133232190): platelet-activating factor receptor [K04279]
* 133259840: thyrotropin-releasing hormone receptor [K04282]
* TRHR (133260619): thyrotropin-releasing hormone receptor [K04282]
* CYSLTR1 (133243124): cysteinyl leukotriene receptor 1 [K04322]
* CYSLTR2 (133258230): cysteinyl leukotriene receptor 2 [K04323]
* PRKACB (133244383): protein kinase A [K04345; EC 2.7.11.11]
* PRKACA (133250541): protein kinase A [K04345; EC 2.7.11.11]
* PPP3CB (133240473): serine/threonine-protein phosphatase 2B catalytic subunit [K04348; EC 3.1.3.16]
* PPP3CA (133249319): serine/threonine-protein phosphatase 2B catalytic subunit [K04348; EC 3.1.3.16]
* PPP3CC (133253335): serine/threonine-protein phosphatase 2B catalytic subunit [K04348; EC 3.1.3.16]
* EGF (133249260): epidermal growth factor [K04357]
* FGF18 (133233412): fibroblast growth factor [K04358]
* FGF10 (133233618): fibroblast growth factor [K04358]
* FGF8 (133239086): fibroblast growth factor [K04358]
* FGF20 (133240135): fibroblast growth factor [K04358]
* FGF3 (133241737): fibroblast growth factor [K04358]
* FGF4 (133241874): fibroblast growth factor [K04358]
* FGF16 (133243135): fibroblast growth factor [K04358]
* FGF6 (133248287): fibroblast growth factor [K04358]
* FGF5 (133249765): fibroblast growth factor [K04358]
* FGF22 (133251175): fibroblast growth factor [K04358]
* FGF17 (133253327): fibroblast growth factor [K04358]
* FGF7 (133254671): fibroblast growth factor [K04358]
* FGF9 (133258415): fibroblast growth factor [K04358]
* PDGFA (133238844): platelet-derived growth factor subunit A [K04359]
* NTRK2 (133252980): neurotrophic tyrosine kinase receptor type 2 [K04360; EC 2.7.10.1]
* EGFR (133234980): epidermal growth factor receptor [K04361; EC 2.7.10.1]
* FGFR1 (133240011): fibroblast growth factor receptor 1 [K04362; EC 2.7.10.1]
* PDGFRA (133249547): platelet-derived growth factor receptor alpha [K04363; EC 2.7.10.1]
* NFATC1 (133237428): nuclear factor of activated T-cells, cytoplasmic 1 [K04446]
* CAMK2G (133240489): calcium/calmodulin-dependent protein kinase (CaM kinase) II [K04515; EC 2.7.11.17]
* CAMK2B (133246298): calcium/calmodulin-dependent protein kinase (CaM kinase) II [K04515; EC 2.7.11.17]
* CAMK2D (133249236): calcium/calmodulin-dependent protein kinase (CaM kinase) II [K04515; EC 2.7.11.17]
* CAMK2A (133251484): calcium/calmodulin-dependent protein kinase (CaM kinase) II [K04515; EC 2.7.11.17]
* GRM5 (133241022): metabotropic glutamate receptor 5 [K04604]
* GNAS (133259475): guanine nucleotide-binding protein G(s) subunit alpha [K04632]
* 133259478: guanine nucleotide-binding protein G(s) subunit alpha [K04632]
* GNAL (133237662): guanine nucleotide-binding protein G(olf) subunit alpha [K04633]
* 133252724: guanine nucleotide-binding protein G(q) subunit alpha [K04634]
* GNA11 (133250903): guanine nucleotide-binding protein subunit alpha-11 [K04635]
* SPHK2 (133230874): sphingosine kinase [K04718; EC 2.7.1.91]
* SPHK1 (133232842): sphingosine kinase [K04718; EC 2.7.1.91]
* 133234299: nicotinic acetylcholine receptor alpha-7 [K04809]
* CACNA1B (133257852): voltage-dependent calcium channel N type alpha-1B [K04849]
* CACNA1C (133248333): voltage-dependent calcium channel L type alpha-1C [K04850]
* CACNA1D (133235310): voltage-dependent calcium channel L type alpha-1D [K04851]
* 133228063: voltage-dependent calcium channel R type alpha-1E [K04852]
* CACNA1G (133232219): voltage-dependent calcium channel T type alpha-1G [K04854]
* CACNA1S (133228225): voltage-dependent calcium channel L type alpha-1S [K04857]
* ITPR1 (133235182): inositol 1,4,5-triphosphate receptor type 1 [K04958]
* ITPR2 (133247993): inositol 1,4,5-triphosphate receptor type 2 [K04959]
* RYR1 (133230543): ryanodine receptor 1 [K04961]
* RYR2 (133240343): ryanodine receptor 2 [K04962]
* RYR3 (133256003): ryanodine receptor 3 [K04963]
* MCOLN1 (133250716): mucolipin 1 [K04992]
* MCOLN2 (133244366): mucolipin 2 [K04993]
* ERBB2 (133232347): receptor tyrosine-protein kinase erbB-2 [K05083; EC 2.7.10.1]
* ERBB3 (133247698): receptor tyrosine-protein kinase erbB-3 [K05084; EC 2.7.10.1]
* ERBB4 (133228413): receptor tyrosine-protein kinase erbB-4 [K05085; EC 2.7.10.1]
* PDGFRB (133251480): platelet-derived growth factor receptor beta [K05089; EC 2.7.10.1]
* FGFR2 (133239485): fibroblast growth factor receptor 2 [K05093; EC 2.7.10.1]
* FGFR3 (133249942): fibroblast growth factor receptor 3 [K05094; EC 2.7.10.1]
* FGFR4 (133251069): fibroblast growth factor receptor 4 [K05095; EC 2.7.10.1]
* FLT1 (133258368): FMS-like tyrosine kinase 1 [K05096; EC 2.7.10.1]
* FLT4 (133250265): FMS-like tyrosine kinase 4 [K05097; EC 2.7.10.1]
* KDR (133249556): kinase insert domain protein receptor [K05098; EC 2.7.10.1]
* MET (133246088): proto-oncogene tyrosine-protein kinase Met [K05099; EC 2.7.10.1]
* MST1R (133235716): macrophage-stimulating 1 receptor [K05100; EC 2.7.10.1]
* NTRK3 (133234141): neurotrophic tyrosine kinase, receptor type 3 [K05101; EC 2.7.10.1]
* RET (133240354): proto-oncogene tyrosine-protein kinase Ret [K05126; EC 2.7.10.1]
* GRIN2A (133238225): glutamate receptor ionotropic, NMDA 2A [K05209]
* GRIN2C (133232903): glutamate receptor ionotropic, NMDA 2C [K05211]
* GRIN2D (133230872): glutamate receptor ionotropic, NMDA 2D [K05212]
* GRIN3B (133251224): glutamate receptor ionotropic, NMDA 3B [K05214]
* P2RX2 (133228709): P2X purinoceptor 2 [K05216]
* P2RX3 (133227099): P2X purinoceptor 3 [K05217]
* P2RX4 (133228410): P2X purinoceptor 4 [K05218]
* P2RX5 (133231951): P2X purinoceptor 5 [K05219]
* P2RX7 (133228824): P2X purinoceptor 7 [K05220]
* P2RX6 (133229202): P2X purinoceptor 6 [K05221]
* VEGFC (133239838): vascular endothelial growth factor C/D [K05449]
* VEGFD (133242099): vascular endothelial growth factor C/D [K05449]
* PDGFC (133228679): platelet derived growth factor C/D [K05450]
* PDGFD (133261625): platelet derived growth factor C/D [K05450]
* HGF (133245981): hepatocyte growth factor [K05460]
* DRD5 (133249848): dopamine receptor D5 [K05840]
* SLC8A2 (133230845): sodium/calcium exchanger 2 isoform X1 [K05849]
* ATP2B4 (133227453): P-type Ca2+ transporter type 2B [K05850; EC 7.2.2.10]
* ATP2B2 (133235510): P-type Ca2+ transporter type 2B [K05850; EC 7.2.2.10]
* ATP2B3 (133242783): P-type Ca2+ transporter type 2B [K05850; EC 7.2.2.10]
* ATP2B1 (133247204): P-type Ca2+ transporter type 2B [K05850; EC 7.2.2.10]
* PLN (133253784): phospholamban [K05852]
* ATP2A2 (133228403): P-type Ca2+ transporter type 2A [K05853; EC 7.2.2.10]
* ATP2A3 (133231945): P-type Ca2+ transporter type 2A [K05853; EC 7.2.2.10]
* ATP2A1 (133238432): P-type Ca2+ transporter type 2A [K05853; EC 7.2.2.10]
* PLCD4 (133228868): phosphatidylinositol phospholipase C, delta [K05857; EC 3.1.4.11]
* PLCD3 (133232566): phosphatidylinositol phospholipase C, delta [K05857; EC 3.1.4.11]
* PLCD1 (133235056): phosphatidylinositol phospholipase C, delta [K05857; EC 3.1.4.11]
* PLCB3 (133241372): phosphatidylinositol phospholipase C, beta [K05858; EC 3.1.4.11]
* PLCB2 (133256051): phosphatidylinositol phospholipase C, beta [K05858; EC 3.1.4.11]
* PLCB1 (133258896): phosphatidylinositol phospholipase C, beta [K05858; EC 3.1.4.11]
* PLCB4 (133258898): phosphatidylinositol phospholipase C, beta [K05858; EC 3.1.4.11]
* PLCG2 (133229919): phosphatidylinositol phospholipase C, gamma-2 [K05859; EC 3.1.4.11]
* VDAC1 (133251267): voltage-dependent anion channel protein 1 [K05862]
* SLC25A31 (133228630): solute carrier family 25 (mitochondrial adenine nucleotide translocator), member 4/5/6/31 [K05863]
* SLC25A4 (133239883): solute carrier family 25 (mitochondrial adenine nucleotide translocator), member 4/5/6/31 [K05863]
* SLC25A6 (133242189): solute carrier family 25 (mitochondrial adenine nucleotide translocator), member 4/5/6/31 [K05863]
* SLC25A5 (133242390): solute carrier family 25 (mitochondrial adenine nucleotide translocator), member 4/5/6/31 [K05863]
* PTK2B (133252905): focal adhesion kinase 2 [K05871; EC 2.7.10.2]
* PPP3R2 (133253092): serine/threonine-protein phosphatase 2B regulatory subunit [K06268]
* PPP3R1 (133257231): serine/threonine-protein phosphatase 2B regulatory subunit [K06268]
* PHKB (133229526): phosphorylase kinase alpha/beta subunit [K07190]
* PHKA2 (133242061): phosphorylase kinase alpha/beta subunit [K07190]
* PHKA1 (133243163): phosphorylase kinase alpha/beta subunit [K07190]
* 133258519: phosphorylase kinase alpha/beta subunit [K07190]
* ADCY1 (133246280): adenylate cyclase 1 [K08041; EC 4.6.1.1]
* ADCY2 (133233764): adenylate cyclase 2 [K08042; EC 4.6.1.1]
* ADCY3 (133257352): adenylate cyclase 3 [K08043; EC 4.6.1.1]
* ADCY4 (133255752): adenylate cyclase 4 [K08044; EC 4.6.1.1]
* ADCY7 (133230152): adenylate cyclase 7 [K08047; EC 4.6.1.1]
* ADCY8 (133260332): adenylate cyclase 8 [K08048; EC 4.6.1.1]
* ADCY9 (133238190): adenylate cyclase 9 [K08049; EC 4.6.1.1]
* CAMK1G (133228163): calcium/calmodulin-dependent protein kinase I [K08794; EC 2.7.11.17]
* CAMK1 (133235157): calcium/calmodulin-dependent protein kinase I [K08794; EC 2.7.11.17]
* CAMK1D (133258947): calcium/calmodulin-dependent protein kinase I [K08794; EC 2.7.11.17]
* TNNC2 (133259822): troponin C, skeletal muscle [K12042]
* NOS1 (133228866): nitric-oxide synthase, brain [K13240; EC 1.14.13.39]
* NOS2 (133231844): nitric-oxide synthase, inducible [K13241; EC 1.14.13.39]
* NOS3 (133246648): nitric-oxide synthase, endothelial [K13242; EC 1.14.13.39]
* PDE1C (133246159): calcium/calmodulin-dependent 3',5'-cyclic nucleotide phosphodiesterase [K13755; EC 3.1.4.17]
* PDE1B (133247257): calcium/calmodulin-dependent 3',5'-cyclic nucleotide phosphodiesterase [K13755; EC 3.1.4.17]
* PDE1A (133257565): calcium/calmodulin-dependent 3',5'-cyclic nucleotide phosphodiesterase [K13755; EC 3.1.4.17]
* TPCN2 (133241575): two pore calcium channel protein 2 [K14077]
* VDAC2 (133240651): voltage-dependent anion channel protein 2 [K15040]
* 133247860: voltage-dependent anion channel protein 2 [K15040]
* VDAC3 (133240053): voltage-dependent anion channel protein 3 [K15041]
* 133228823: calcium release-activated calcium channel protein 1 [K16056]
* ORAI2 (133238646): calcium release-activated calcium channel protein 2 [K16057]
* STIM1 (133226783): stromal interaction molecule 1 [K16059]
* VEGFB (133241386): vascular endothelial growth factor B [K16858]
* TPCN1 (133228902): two pore calcium channel protein 1 [K16896]
* NFATC2 (133259904): nuclear factor of activated T-cells, cytoplasmic 2 isoform X1 [K17332]
* NFATC3 (133230336): nuclear factor of activated T-cells, cytoplasmic 3 [K17333]
* NFATC4 (133255753): nuclear factor of activated T-cells, cytoplasmic 4 [K17334]
* STIM2 (133249433): stromal interaction molecule 2 [K18196]
* FGF1 (133251413): fibroblast growth factor 1 [K18496]
* PRKCB (133238399): classical protein kinase C beta type [K19662; EC 2.7.11.13]
* PRKCG (133231035): classical protein kinase C gamma type [K19663; EC 2.7.11.13]
* MCU (133240464): calcium uniporter protein, mitochondrial [K20858]
* FGF23 (133248289): fibroblast growth factor 23 [K22428]
* SLN (133261684): sarcolipin [K22642]
* MRLN (133240369): myoregulin [K22643]
* TRDN (133253759): triadin [K23449]
* ARLN (133249992): another-regulin [K26467]
